Glycine biosynthesis in Usitatibacter palustris

Class: Amino-acid biosynthesis. Proteins placed by automatic annotation (unreviewed entries).

Sub-pathway: glycine from L-serine
Step 1 of 1: glycine hydroxymethyltransferase (EC 2.1.2.1). Genes: glyA_1 (DSM104440_01528, A0A6M4H704), glyA_2 (DSM104440_02331, A0A6M4H7H3)
  (6R)-5,10-methylene-5,6,7,8-tetrahydrofolate + glycine + H2O = (6S)-5,6,7,8-tetrahydrofolate + L-serine [RHEA:15481]
